(S)-3-hydroxy-3-methylglutaryl-CoA degradation in Podila verticillata NRRL 6337

Class: Metabolic intermediate metabolism. Proteins placed by automatic annotation (unreviewed entries).

Sub-pathway: acetoacetate from (S)-3-hydroxy-3-methylglutaryl-CoA
Step 1 of 1: hydroxymethylglutaryl-CoA lyase (EC 4.1.3.4). Genes: MVEG_11930 (A0A086TKR0)
  (3S)-3-hydroxy-3-methylglutaryl-CoA = acetoacetate + acetyl-CoA [RHEA:24404]
